A KEGG organism pathway
Organism: Phalacrocorax carbo (great cormorant) (Eukaryotes > Animals > Birds > other Neoaves)
Genes are placed on KEGG's reference pathway by orthology. The organism may not use every step.

Genes:
  HSPA5 (104039913): 78 kDa glucose-regulated protein [K09490; EC 5.6.1.10]
  EIF2AK3 (104050947): eukaryotic translation initiation factor 2-alpha kinase 3 [K08860; EC 2.7.11.1]
  EIF2AK2 (104044269): interferon-induced, double-stranded RNA-activated protein kinase [K16195; EC 2.7.11.1]
  EIF2AK4 (104050464): eukaryotic translation initiation factor 2-alpha kinase 4 [K16196; EC 2.7.11.1]
  GABARAPL1 (104049093): gamma-aminobutyric acid receptor-associated protein-like 1 [K08341]
  GABARAPL2 (104053199): gamma-aminobutyric acid receptor-associated protein-like 2 [K08341]
  HSP90AB1 (104044217): heat shock protein HSP 90-beta [K04079]
  HSP90AA1 (104049806): heat shock protein HSP 90-alpha [K04079]
  CHCHD2 (104045586): coiled-coil-helix-coiled-coil-helix domain-containing protein 2, mitochondrial [K22758]
  OMA1 (104044593): metalloendopeptidase OMA1, mitochondrial [K23010; EC 3.4.24.-]
  LONP1 (104046893): lon protease homolog, mitochondrial [K08675; EC 3.4.21.53]
  EIF2AK1 (104053023): eukaryotic translation initiation factor 2-alpha kinase 1 [K16194; EC 2.7.11.1]
  EIF2S1 (104039359): eukaryotic translation initiation factor 2 subunit 1 [K03237]
  104050421: uncharacterized protein LOC104050421 isoform X1 [K03237]
  EIF2S2 (104046177): eukaryotic translation initiation factor 2 subunit 2 [K03238]
  EIF2S3 (104040288): eukaryotic translation initiation factor 2 subunit 3 [K03242]
  EIF2B1 (104039608): translation initiation factor eIF-2B subunit alpha [K03239]
  EIF2B2 (104040054): translation initiation factor eIF-2B subunit beta [K03754]
  EIF2B3 (104053018): translation initiation factor eIF-2B subunit gamma [K03241]
  EIF2B4 (104041237): LOW QUALITY PROTEIN: translation initiation factor eIF-2B subunit delta [K03680]
  EIF2B5 (104052256): translation initiation factor eIF-2B subunit epsilon [K03240]
  PPP1CC (104044252): LOW QUALITY PROTEIN: serine/threonine-protein phosphatase PP1-gamma catalytic subunit-like [K06269; EC 3.1.3.16]
  PPP1CB (104048680): serine/threonine-protein phosphatase PP1-beta catalytic subunit [K06269; EC 3.1.3.16]
  ATF4 (104049476): cyclic AMP-dependent transcription factor ATF-4 [K04374]
  ATF3 (104042799): cyclic AMP-dependent transcription factor ATF-3 isoform X1 [K09032]
  PMAIP1 (104047414): phorbol-12-myristate-13-acetate-induced protein 1 [K10131]
  HSPA9 (104040223): stress-70 protein, mitochondrial [K04043]
  HSPD1 (104043554): 60 kDa heat shock protein, mitochondrial [K04077; EC 5.6.1.7]
  MTOR (104043159): serine/threonine-protein kinase mTOR [K07203; EC 2.7.11.1]
  RPTOR (104043218): regulatory-associated protein of mTOR [K07204]
  DEPTOR (104053472): DEP domain-containing mTOR-interacting protein-like [K20402]
  DEPTOR (104053601): DEP domain-containing mTOR-interacting protein [K20402]
  MLST8 (104042346): target of rapamycin complex subunit LST8 [K08266]
  TELO2 (104044250): telomere length regulation protein TEL2 homolog [K11137]
  TTI1 (104043423): TELO2-interacting protein 1 homolog [K20403]
  CHAC1 (104049651): LOW QUALITY PROTEIN: cation transport regulator-like protein 1 [K07232; EC 4.3.2.7]
  CHAC2 (104052174): cation transport regulator-like protein 2 [K07232; EC 4.3.2.7]

The pathway described above: Integrated stress response (ISR) signaling pathway - Phalacrocorax carbo (great cormorant)
KEGG pathway pcao04156
Class: Cellular Processes > Cell growth and death
